Ascorbate and aldarate metabolism - Tinamus guttatus (white-throated tinamou)
KEGG pathway tgt00053
Organism: Tinamus guttatus (white-throated tinamou) (Eukaryotes > Animals > Birds > Palaeognathae)
The steps and any description are KEGG's general ones. This genome's genes are matched to them by orthology.
Only part of this genome's gene assignments is listed here.
Class: Metabolism > Carbohydrate metabolism

[Ascorbate biosynthesis, animals, glucose-1P => ascorbate (module M00129, partly present)]
1. D-Glucose 1-phosphate => UDP-glucose. UTP + D-Glucose 1-phosphate <=> Diphosphate + UDP-glucose (R00289, EC 2.7.7.9). Catalysed by UTP--glucose-1-phosphate uridylyltransferase: UGP2 (104568954).
2. UDP-glucose => UDP-glucuronate. UDP-glucose + H2O + 2 NAD+ <=> UDP-glucuronate + 2 NADH + 2 H+ (R00286, EC 1.1.1.22). Catalysed by UDPglucose 6-dehydrogenase: 104573075.
3. UDP-glucuronate <=> beta-D-Glucuronoside. UDP-glucuronate + ROH <=> UDP + beta-D-Glucuronoside (R01383, EC 2.4.1.17). Catalysed by glucuronosyltransferase: 104573235, 104575493.
4. beta-D-Glucuronoside => D-Glucuronate. H2O + beta-D-Glucuronoside <=> D-Glucuronate + Alcohol (R01478, EC 3.2.1.31). Catalysed by beta-glucuronidase: GUSB (104567833); klotho: KL (104573588).
5. D-Glucuronate <=> L-Gulonate. L-Gulonate + NADP+ <=> D-Glucuronate + NADPH + H+ (R01481, EC 1.1.1.2). Catalysed by alcohol dehydrogenase (NADP+): AKR1A1 (104580619).
6. L-Gulonate <=> L-Gulono-1,4-lactone. L-Gulono-1,4-lactone + H2O <=> L-Gulonate (R02933, EC 3.1.1.17). Catalysed by gluconolactonase: RGN (104574070), 104574071.
7. L-Gulono-1,4-lactone => Ascorbate. Reaction R03184 then R00647 or R10053.

[Further reactions]
* UDP-glucuronate => D-Glucuronate. UDP-glucuronate + H2O <=> UDP + D-Glucuronate (R08615, EC 2.4.1.17). Catalysed by glucuronosyltransferase: 104573235, 104575493.
* D-Glucuronolactone <=> D-Glucarate. D-Glucuronolactone + NAD+ + 2 H2O <=> D-Glucarate + NADH + H+ (R02957, EC 1.2.1.3). Catalysed by aldehyde dehydrogenase (NAD+): ALDH2 (104567094), 104571459, 104578558; aldehyde dehydrogenase family 9 member A1: ALDH9A1 (104578432); aldehyde dehydrogenase family 7 member A1: ALDH7A1 (104580316).
* 2,5-Dioxopentanoate <=> 2-Oxoglutarate. 2,5-Dioxopentanoate + NADP+ + H2O <=> 2-Oxoglutarate + NADPH + H+ (R00264, EC 1.2.1.3). Catalysed by aldehyde dehydrogenase (NAD+): ALDH2, 104571459, 104578558.
